Organism: Austrofundulus limnaeus. Proteins placed by automatic annotation (unreviewed entries).

Sub-pathway: N-formimidoyl-L-glutamate from L-histidine
Step 1 of 3: histidine ammonia-lyase (EC 4.3.1.3). Genes: hal (A0A2I4BXW3)
  L-histidine = trans-urocanate + NH4(+) [RHEA:21232]
Step 2 of 3: urocanate hydratase (EC 4.2.1.49). Genes: uroc1 (A0A2I4B9Y0)
  4-imidazolone-5-propanoate = trans-urocanate + H2O [RHEA:13101]
Step 3 of 3: imidazolonepropionase (EC 3.5.2.7). Genes: amdhd1 (A0A2I4CMT6)
  4-imidazolone-5-propanoate + H2O = N-formimidoyl-L-glutamate [RHEA:23660]

Not placed at a step:
Other members. Genes: ftcd (A0A2I4AIY1)

Pathway: L-histidine degradation into L-glutamate (amino-acid degradation) in Austrofundulus limnaeus.
